Terpenoid backbone biosynthesis - Sphingomonas lacunae
KEGG pathway slan00900
Organism: Sphingomonas lacunae (Prokaryotes > Bacteria > Alphaproteobacteria > Sphingomonas)
Derived from the reference map by orthology, which does not show that the pathway is active here.
Class: Metabolism > Metabolism of terpenoids and polyketides

C5 isoprenoid biosynthesis, non-mevalonate pathway (module M00096, partly present):
(1) D-Glyceraldehyde 3-phosphate + Pyruvate <=> 1-Deoxy-D-xylulose 5-phosphate. Pyruvate + D-Glyceraldehyde 3-phosphate <=> 1-Deoxy-D-xylulose 5-phosphate + CO2 (R05636, EC 2.2.1.7). Catalysed by 1-deoxy-D-xylulose-5-phosphate synthase: GV829_00480.
(2) 1-Deoxy-D-xylulose 5-phosphate => 2-C-Methyl-D-erythritol 4-phosphate. 2-C-Methyl-D-erythritol 4-phosphate + NADP+ <=> 1-Deoxy-D-xylulose 5-phosphate + NADPH + H+ (R05688, EC 1.1.1.267). Catalysed by 1-deoxy-D-xylulose-5-phosphate reductoisomerase: GV829_12540.
(3) 2-C-Methyl-D-erythritol 4-phosphate => 4-(Cytidine 5'-diphospho)-2-C-methyl-D-erythritol. 2-C-Methyl-D-erythritol 4-phosphate + CTP <=> 4-(Cytidine 5'-diphospho)-2-C-methyl-D-erythritol + Diphosphate (R05633, EC 2.7.7.60). Catalysed by 2-C-methyl-D-erythritol 4-phosphate cytidylyltransferase / 2-C-methyl-D-erythritol 2,4-cyclodiphosphate synthase: GV829_12315.
(4) 4-(Cytidine 5'-diphospho)-2-C-methyl-D-erythritol => 2-Phospho-4-(cytidine 5'-diphospho)-2-C-methyl-D-erythritol. 4-(Cytidine 5'-diphospho)-2-C-methyl-D-erythritol + ATP <=> 2-Phospho-4-(cytidine 5'-diphospho)-2-C-methyl-D-erythritol + ADP (R05634, EC 2.7.1.148). Catalysed by 4-diphosphocytidyl-2-C-methyl-D-erythritol kinase: GV829_11980.
(5) 2-Phospho-4-(cytidine 5'-diphospho)-2-C-methyl-D-erythritol => 2-C-Methyl-D-erythritol 2,4-cyclodiphosphate. 2-Phospho-4-(cytidine 5'-diphospho)-2-C-methyl-D-erythritol <=> 2-C-Methyl-D-erythritol 2,4-cyclodiphosphate + CMP (R05637, EC 4.6.1.12). Catalysed by 2-C-methyl-D-erythritol 4-phosphate cytidylyltransferase / 2-C-methyl-D-erythritol 2,4-cyclodiphosphate synthase: GV829_12315.
(6) 2-C-Methyl-D-erythritol 2,4-cyclodiphosphate => 1-Hydroxy-2-methyl-2-butenyl 4-diphosphate. 2-C-Methyl-D-erythritol 2,4-cyclodiphosphate + 2 Reduced ferredoxin <=> 1-Hydroxy-2-methyl-2-butenyl 4-diphosphate + H2O + 2 Oxidized ferredoxin (R08689, EC 1.17.7.1). Catalysed by (E)-4-hydroxy-3-methylbut-2-enyl-diphosphate synthase: ispG (GV829_07515). Alternatively: 1-Hydroxy-2-methyl-2-butenyl 4-diphosphate + H2O + Oxidized flavodoxin <=> 2-C-Methyl-D-erythritol 2,4-cyclodiphosphate + Reduced flavodoxin (R10859, EC 1.17.7.3). Catalysed by (E)-4-hydroxy-3-methylbut-2-enyl-diphosphate synthase: ispG.
(7) 1-Hydroxy-2-methyl-2-butenyl 4-diphosphate => Isopentenyl diphosphate. 1-Hydroxy-2-methyl-2-butenyl 4-diphosphate + 2 Reduced ferredoxin + 2 H+ <=> Isopentenyl diphosphate + 2 Oxidized ferredoxin + H2O (R05884, EC 1.17.7.4). Catalysed by 4-hydroxy-3-methylbut-2-en-1-yl diphosphate reductase: ispH (GV829_13480).
(8) Isopentenyl diphosphate <=> Dimethylallyl diphosphate. Reaction R01123. No gene is listed for this step.

C10-C20 isoprenoid biosynthesis, bacteria (module M00364, partly present):
(1) Dimethylallyl diphosphate + Isopentenyl diphosphate => Geranyl diphosphate. Dimethylallyl diphosphate + Isopentenyl diphosphate <=> Diphosphate + Geranyl diphosphate (R01658, EC 2.5.1.1). Catalysed by farnesyl diphosphate synthase: GV829_01125.
(2) Geranyl diphosphate + Isopentenyl diphosphate => trans,trans-Farnesyl diphosphate. Geranyl diphosphate + Isopentenyl diphosphate <=> Diphosphate + trans,trans-Farnesyl diphosphate (R02003, EC 2.5.1.10). Catalysed by farnesyl diphosphate synthase: GV829_01125.
(3) trans,trans-Farnesyl diphosphate + Isopentenyl diphosphate => Geranylgeranyl diphosphate. Reaction R02061. No gene is listed for this step.

Further reactions:
- Acetyl-CoA <=> Acetoacetyl-CoA. 2 Acetyl-CoA <=> CoA + Acetoacetyl-CoA (R00238, EC 2.3.1.9). Catalysed by acetyl-CoA C-acetyltransferase: GV829_07975, GV829_11770, GV829_01920, GV829_02825, GV829_03030, GV829_03055, GV829_03220, GV829_03900.
- 1-Hydroxy-2-methyl-2-butenyl 4-diphosphate => Dimethylallyl diphosphate. Dimethylallyl diphosphate + 2 Oxidized ferredoxin + H2O <=> 1-Hydroxy-2-methyl-2-butenyl 4-diphosphate + 2 Reduced ferredoxin + 2 H+ (R08210, EC 1.17.7.4). Catalysed by 4-hydroxy-3-methylbut-2-en-1-yl diphosphate reductase: ispH.
- trans,trans-Farnesyl diphosphate => di-trans,poly-cis-Undecaprenyl diphosphate. trans,trans-Farnesyl diphosphate + 8 Isopentenyl diphosphate <=> di-trans,poly-cis-Undecaprenyl diphosphate + 8 Diphosphate (R06447, EC 2.5.1.31). Catalysed by undecaprenyl diphosphate synthase: GV829_12550.
- trans,trans-Farnesyl diphosphate => all-trans-Octaprenyl diphosphate. trans,trans-Farnesyl diphosphate + 5 Isopentenyl diphosphate <=> all-trans-Octaprenyl diphosphate + 5 Diphosphate (R09248, EC 2.5.1.90). Catalysed by octaprenyl-diphosphate synthase: GV829_09915.
